# Selenocompound metabolism - Australozyma saopauloensis
KEGG pathway asau00450
Organism: Australozyma saopauloensis (Eukaryotes > Fungi > Ascomycetes > Pichiomycetes)
Projected from a reference pathway through KEGG orthologs, so not all of it need apply to this organism.
Class: Metabolism > Metabolism of other amino acids

[Reactions]
  Selenate => Adenylyl selenate. ATP + Selenate <=> Diphosphate + Adenylyl selenate (R04929, EC 2.7.7.4). Catalysed by sulfate adenylyltransferase: MET3 (88173731).
  Se-Methyl-L-selenocysteine => Methaneselenol. Se-Methyl-L-selenocysteine + H2O <=> Pyruvate + Ammonia + Methaneselenol (R09366, EC 4.4.1.1). Catalysed by cystathionine gamma-lyase: CYS3 (88176014).
  L-Selenocysteine => L-Selenocystathionine. O-Phosphorylhomoserine + L-Selenocysteine <=> L-Selenocystathionine + Orthophosphate (R04944, EC 2.5.1.48). Catalysed by cystathionine gamma-synthase: STR2 (88175227).
  L-Selenocystathionine => Selenohomocysteine. L-Selenocystathionine + H2O <=> Selenohomocysteine + Ammonia + Pyruvate (R04941, EC 4.4.1.13). Catalysed by cysteine-S-conjugate beta-lyase: PUMCH_005045 (88176104).
  Selenohomocysteine => L-Selenomethionine. Selenohomocysteine + 5-Methyltetrahydropteroyltri-L-glutamate <=> L-Selenomethionine + Tetrahydropteroyltri-L-glutamate (R09365, EC 2.1.1.14). Catalysed by 5-methyltetrahydropteroyltriglutamate--homocysteine methyltransferase: MET6 (88173207).
  L-Selenomethionine => Methaneselenol. L-Selenomethionine + H2O <=> Methaneselenol + Ammonia + 2-Oxobutanoate (R04770, EC 4.4.1.1). Catalysed by cystathionine gamma-lyase: CYS3.
  L-Selenomethionine => Selenomethionyl-tRNA(Met). ATP + L-Selenomethionine + tRNA(Met) <=> AMP + Diphosphate + Selenomethionyl-tRNA(Met) (R04773, EC 6.1.1.10). Catalysed by methionyl-tRNA synthetase: MSM1 (88171926), MES1 (88171931).
  L-Selenocysteine => L-Selenocystathionine. O-Succinyl-L-homoserine + L-Selenocysteine <=> L-Selenocystathionine + Succinate (R04946, EC 2.5.1.48). Catalysed by cystathionine gamma-synthase: STR2.
  Selenite => Hydrogen selenide. Hydrogen selenide + 3 NADP+ + 3 H2O <=> Selenite + 3 NADPH + 5 H+ (R03596, EC 1.8.1.9). Catalysed by thioredoxin reductase (NADPH): TRR1 (88174521).
  Methylselenic acid => Methaneselenol. 2 NADPH + 2 H+ + Methylselenic acid <=> 2 NADP+ + 2 H2O + Methaneselenol (R09372, EC 1.8.1.9). Catalysed by thioredoxin reductase (NADPH): TRR1.
